Hexose metabolism in Thinocorus orbignyianus

Class: Carbohydrate metabolism. Proteins placed by automatic annotation (unreviewed entries).

Member: aldose 1-epimerase (EC 5.1.3.3). Genes: Galm (THIORB_R01974, A0A7L1XCB6)
  alpha-D-glucose = beta-D-glucose [RHEA:10264]
  alpha-D-galactose = beta-D-galactose [RHEA:28675]
Member: hexokinase (EC 2.7.1.1); glucokinase (EC 2.7.1.2). Genes: Hk1_1 (THIORB_R01576, A0A7L1XR80)
  D-glucose + ATP = D-glucose 6-phosphate + ADP + H(+) [RHEA:17825]
  a D-hexose + ATP = a D-hexose 6-phosphate + ADP + H(+) [RHEA:22740]
Member: hexokinase (EC 2.7.1.1); glucokinase (EC 2.7.1.2). Genes: Hk2_0 (THIORB_R14352, A0A7L1XDY7), Hk1_0 (THIORB_R01571, A0A7L1XTT7)
  D-glucose + ATP = D-glucose 6-phosphate + ADP + H(+) [RHEA:17825]
  a D-hexose + ATP = a D-hexose 6-phosphate + ADP + H(+) [RHEA:22740]
  D-fructose + ATP = D-fructose 6-phosphate + ADP + H(+) [RHEA:16125]
Member: hexokinase (EC 2.7.1.1); glucokinase (EC 2.7.1.2). Genes: Hk2_1 (THIORB_R05489, A0A7L1XXX0)
  D-glucose + ATP = D-glucose 6-phosphate + ADP + H(+) [RHEA:17825]
  a D-hexose + ATP = a D-hexose 6-phosphate + ADP + H(+) [RHEA:22740]
  D-fructose + ATP = D-fructose 6-phosphate + ADP + H(+) [RHEA:16125]
  D-mannose + ATP = D-mannose 6-phosphate + ADP + H(+) [RHEA:11028]
